Organism: Homo sapiens
Evidence: text mining, prediction, high-throughput screens or automatic expansion of pathway diagrams; not curated as such by hand

Text-mined or predicted regulation:
- Transcription factors without a cited paper, each regulates transcription of [this gene product]: CEBPA, E2F1, E2F4, ESR1, ETS1, FOS, FOXA1, FOXP1, GATA2, GATA3, HNF4A, SOX2, TFAP2C [PAZAR, DoRothEA confidence D]; CTCF [ENCODE-proximal, PAZAR, DoRothEA confidence D]; STAT1 [ARACNe-GTEx, PAZAR, DoRothEA confidence D]; TP53 [PAZAR, ReMap, DoRothEA confidence B]

Target: MED4
Identifier: Q9NPJ6
Protein name: Mediator of RNA polymerase II transcription subunit 4